Tetrahydrofolate interconversion in Komagataeibacter rhaeticus

Class: One-carbon metabolism. Proteins placed by automatic annotation (unreviewed entries).

Member: glycine hydroxymethyltransferase (EC 2.1.2.1); D-alanine 2-hydroxymethyltransferase (EC 2.1.2.7). Genes: glyA (GWK63_08695, A0A181CB37)
  (6R)-5,10-methylene-5,6,7,8-tetrahydrofolate + glycine + H2O = (6S)-5,6,7,8-tetrahydrofolate + L-serine [RHEA:15481]
  (6R)-5,10-methylene-5,6,7,8-tetrahydrofolate + D-alanine + H2O = 2-methylserine + (6S)-5,6,7,8-tetrahydrofolate [RHEA:10064]
Member: methenyltetrahydrofolate cyclohydrolase (EC 3.5.4.9); methylenetetrahydrofolate dehydrogenase (NADP(+)) (EC 1.5.1.5). Genes: folD (GWK63_00395, A0A181C6G2), folD (GWK63_08000, A0A181CAN2), folD (GWK63_08015, A0A181CAS2)
  (6R)-5,10-methenyltetrahydrofolate + H2O = (6R)-10-formyltetrahydrofolate + H(+) [RHEA:23700]
  (6R)-5,10-methylene-5,6,7,8-tetrahydrofolate + NADP(+) = (6R)-5,10-methenyltetrahydrofolate + NADPH [RHEA:22812]
Other members. Genes: GWK63_00400 (A0A181C6H0)
